MapMan bin: Cell cycle organisation > mitosis and meiosis > meiotic recombination > meiotic crossover > FANCM-MHF DNA remodeling complex
Species: Daucus carota
Database: MapMan bin assignment (PLAZA 5.0)
Identifier: 13.3.5.5.4
Parent bin: Cell cycle organisation > mitosis and meiosis > meiotic recombination > meiotic crossover
Child terms with annotated genes: Cell cycle organisation > mitosis and meiosis > meiotic recombination > meiotic crossover > FANCM-MHF DNA remodeling complex > DNA translocase component FANCM (1); Cell cycle organisation > mitosis and meiosis > meiotic recombination > meiotic crossover > FANCM-MHF DNA remodeling complex > component MHF2 (1)

Cell cycle organisation > mitosis and meiosis > meiotic recombination > meiotic crossover > FANCM-MHF DNA remodeling complex > DNA translocase component FANCM (1):
DCAR_011526

Cell cycle organisation > mitosis and meiosis > meiotic recombination > meiotic crossover > FANCM-MHF DNA remodeling complex > component MHF2 (1):
DCAR_007459
